Terpenoid backbone biosynthesis - Candidatus Jettenia sp.
KEGG pathway jet00900
Organism: Candidatus Jettenia sp. (Prokaryotes > Bacteria > Planctomycetota > Jettenia)
The steps and any description are KEGG's general ones. This genome's genes are matched to them by orthology.
Only part of this genome's gene assignments is listed here.
Class: Metabolism > Metabolism of terpenoids and polyketides

## C5 isoprenoid biosynthesis, non-mevalonate pathway (module M00096, partly present)
Step 1: D-Glyceraldehyde 3-phosphate + Pyruvate <=> 1-Deoxy-D-xylulose 5-phosphate. Pyruvate + D-Glyceraldehyde 3-phosphate <=> 1-Deoxy-D-xylulose 5-phosphate + CO2 (R05636, EC 2.2.1.7). Catalysed by 1-deoxy-D-xylulose-5-phosphate synthase: dxs (L3J17_04235).
Step 2: 1-Deoxy-D-xylulose 5-phosphate => 2-C-Methyl-D-erythritol 4-phosphate. 2-C-Methyl-D-erythritol 4-phosphate + NADP+ <=> 1-Deoxy-D-xylulose 5-phosphate + NADPH + H+ (R05688, EC 1.1.1.267). Catalysed by 1-deoxy-D-xylulose-5-phosphate reductoisomerase: L3J17_09250.
Step 3: 2-C-Methyl-D-erythritol 4-phosphate => 4-(Cytidine 5'-diphospho)-2-C-methyl-D-erythritol. 2-C-Methyl-D-erythritol 4-phosphate + CTP <=> 4-(Cytidine 5'-diphospho)-2-C-methyl-D-erythritol + Diphosphate (R05633, EC 2.7.7.60). Catalysed by 2-C-methyl-D-erythritol 4-phosphate cytidylyltransferase: ispD (L3J17_05070).
Step 4: 4-(Cytidine 5'-diphospho)-2-C-methyl-D-erythritol => 2-Phospho-4-(cytidine 5'-diphospho)-2-C-methyl-D-erythritol. 4-(Cytidine 5'-diphospho)-2-C-methyl-D-erythritol + ATP <=> 2-Phospho-4-(cytidine 5'-diphospho)-2-C-methyl-D-erythritol + ADP (R05634, EC 2.7.1.148). Catalysed by 4-diphosphocytidyl-2-C-methyl-D-erythritol kinase: ispE (L3J17_05460).
Step 5: 2-Phospho-4-(cytidine 5'-diphospho)-2-C-methyl-D-erythritol => 2-C-Methyl-D-erythritol 2,4-cyclodiphosphate. 2-Phospho-4-(cytidine 5'-diphospho)-2-C-methyl-D-erythritol <=> 2-C-Methyl-D-erythritol 2,4-cyclodiphosphate + CMP (R05637, EC 4.6.1.12). Catalysed by 2-C-methyl-D-erythritol 2,4-cyclodiphosphate synthase: ispF (L3J17_03900).
Step 6: 2-C-Methyl-D-erythritol 2,4-cyclodiphosphate => 1-Hydroxy-2-methyl-2-butenyl 4-diphosphate. 2-C-Methyl-D-erythritol 2,4-cyclodiphosphate + 2 Reduced ferredoxin <=> 1-Hydroxy-2-methyl-2-butenyl 4-diphosphate + H2O + 2 Oxidized ferredoxin (R08689, EC 1.17.7.1). Catalysed by (E)-4-hydroxy-3-methylbut-2-enyl-diphosphate synthase: ispG (L3J17_09255). Alternatively: 1-Hydroxy-2-methyl-2-butenyl 4-diphosphate + H2O + Oxidized flavodoxin <=> 2-C-Methyl-D-erythritol 2,4-cyclodiphosphate + Reduced flavodoxin (R10859, EC 1.17.7.3). Catalysed by (E)-4-hydroxy-3-methylbut-2-enyl-diphosphate synthase: ispG.
Step 7: 1-Hydroxy-2-methyl-2-butenyl 4-diphosphate => Isopentenyl diphosphate. Reaction R05884.
Step 8: Isopentenyl diphosphate <=> Dimethylallyl diphosphate. Reaction R01123.

## C10-C20 isoprenoid biosynthesis, bacteria (module M00364, partly present)
Step 1: Dimethylallyl diphosphate + Isopentenyl diphosphate => Geranyl diphosphate. Dimethylallyl diphosphate + Isopentenyl diphosphate <=> Diphosphate + Geranyl diphosphate (R01658, EC 2.5.1.1). Catalysed by geranylgeranyl diphosphate synthase, type I: L3J17_02015.
Step 2: Geranyl diphosphate + Isopentenyl diphosphate => trans,trans-Farnesyl diphosphate. Geranyl diphosphate + Isopentenyl diphosphate <=> Diphosphate + trans,trans-Farnesyl diphosphate (R02003, EC 2.5.1.10). Catalysed by geranylgeranyl diphosphate synthase, type I: L3J17_02015.
Step 3: trans,trans-Farnesyl diphosphate + Isopentenyl diphosphate => Geranylgeranyl diphosphate. trans,trans-Farnesyl diphosphate + Isopentenyl diphosphate <=> Diphosphate + Geranylgeranyl diphosphate (R02061, EC 2.5.1.29). Catalysed by geranylgeranyl diphosphate synthase, type I: L3J17_02015.

## Further reactions
- trans-Anhydromevalonate 5-phosphate => Isopentenyl phosphate. trans-Anhydromevalonate 5-phosphate <=> Isopentenyl phosphate + CO2 (R12895, EC 4.1.1.126). Catalysed by flavin prenyltransferase: L3J17_02855.
- trans,trans-Farnesyl diphosphate => di-trans,poly-cis-Undecaprenyl diphosphate. trans,trans-Farnesyl diphosphate + 8 Isopentenyl diphosphate <=> di-trans,poly-cis-Undecaprenyl diphosphate + 8 Diphosphate (R06447, EC 2.5.1.31). Catalysed by undecaprenyl diphosphate synthase: L3J17_15355.
- trans,trans-Farnesyl diphosphate => all-trans-Octaprenyl diphosphate. trans,trans-Farnesyl diphosphate + 5 Isopentenyl diphosphate <=> all-trans-Octaprenyl diphosphate + 5 Diphosphate (R09248, EC 2.5.1.90). Catalysed by octaprenyl-diphosphate synthase: L3J17_06625.
- S-Farnesyl protein => Protein C-terminal S-farnesyl-L-cysteine. S-Farnesyl protein + H2O <=> Protein C-terminal S-farnesyl-L-cysteine + Peptide (R09845, EC 3.4.24.84). Catalysed by STE24 endopeptidase: L3J17_05555.
